MapMan bin: RNA biosynthesis > transcriptional regulation > transcription factor (TUB)
Species: Manihot esculenta
Database: MapMan bin assignment (MapMan store resource 540)
Identifier: 15.5.21
Parent bin: RNA biosynthesis > transcriptional regulation

Genes assigned to this bin (13):
- LOC110601854 (tubby-like F-box protein 7)
- LOC110602176 (tubby-like F-box protein 3)
- LOC110606588 (tubby-like F-box protein 8)
- LOC110606659 (tubby-like F-box protein 5)
- LOC110609183 (tubby-like F-box protein 8)
- LOC110609662 (tubby-like F-box protein 5)
- LOC110611146 (tubby-like F-box protein 3)
- LOC110611331 (tubby-like F-box protein 7)
- LOC110612180 (tubby-like F-box protein 3)
- LOC110613225 (tubby-like protein 8)
- LOC110615626 (tubby-like F-box protein 5)
- LOC110615628 (tubby-like F-box protein 3)
- LOC110626273 (tubby-like protein 8)
